Tricarboxylic acid cycle in Nitrosococcus oceani ATCC 19707

Class: Carbohydrate metabolism. Proteins placed by automatic annotation (unreviewed entries).

Sub-pathway: isocitrate from oxaloacetate
Step 1 of 2: citrate synthase (unknown stereospecificity) (EC 2.3.3.16); citrate (Si)-synthase (EC 2.3.3.1). Genes: Noc_2628 (Q3J7W5)
  oxaloacetate + acetyl-CoA + H2O = citrate + CoA + H(+) [RHEA:16845]
Step 1 of 2: citrate synthase (unknown stereospecificity) (EC 2.3.3.16); citrate (Si)-synthase (EC 2.3.3.1); 2-methylcitrate synthase (EC 2.3.3.5). Genes: Noc_2208 (Q3J928)
  oxaloacetate + acetyl-CoA + H2O = citrate + CoA + H(+) [RHEA:16845]
  propanoyl-CoA + oxaloacetate + H2O = (2S,3S)-2-methylcitrate + CoA + H(+) [RHEA:23780]
Step 2 of 2: aconitate hydratase (EC 4.2.1.3). Genes: Noc_1788 (Q3JA87)
  citrate = D-threo-isocitrate [RHEA:10336]
Step 2 of 2: aconitate hydratase (EC 4.2.1.3); 2-methylisocitrate dehydratase (EC 4.2.1.99). Genes: Noc_2103 (Q3J9D3)
  citrate = D-threo-isocitrate [RHEA:10336]
  (2S,3R)-3-hydroxybutane-1,2,3-tricarboxylate = 2-methyl-cis-aconitate + H2O [RHEA:17941]

Sub-pathway: succinate from succinyl-CoA (ligase route)
Step 1 of 1: succinate--CoA ligase (ADP-forming) (EC 6.2.1.5); succinate--CoA ligase (GDP-forming) (EC 6.2.1.4). Genes: sucD (Noc_0714, Q3JD68), sucC (Noc_0713, Q3JD69)
  succinate + ATP + CoA = succinyl-CoA + ADP + phosphate [RHEA:17661]
  GTP + succinate + CoA = succinyl-CoA + GDP + phosphate [RHEA:22120]

Sub-pathway: fumarate from succinate (eukaryal route)
Step 1 of 1: succinate dehydrogenase (EC 1.3.5.1). Genes: Noc_2471 (Q3J8C2)
  a quinone + succinate = fumarate + a quinol [RHEA:40523]

Sub-pathway: (S)-malate from fumarate
Step 1 of 1: fumarate hydratase (EC 4.2.1.2). Genes: fumC (Noc_1627, Q3JAP5)
  (S)-malate = fumarate + H2O [RHEA:12460]

Not placed at a step:
Other members. Genes: Noc_2472 (Q3J8C1), Noc_1268 (Q3JBM7)
